Path2Models BMID000000140520: Inositol phosphate metabolism
Organism: Medicago truncatula
23 reactions and 31 genes.
The model assigns no subsystems; reactions are grouped by the KEGG pathway of their KEGG reaction, so a group may be only a fragment of its pathway. Arrows are two-way because the pipeline did not curate directions.

1. myo-Inositol:oxygen oxidoreductase, EC 1.13.99.1
   H(+) + H2O + D-glucopyranuronate ⇌ myo-inositol + dioxygen  (intracellular)
   Genes: MTR_8g102150

2. 1D-myo-Inositol 4-phosphate phosphohydrolase, EC 3.1.3.25
   H2O + 1D-myo-inositol 4-phosphate(2-) ⇌ myo-inositol + phosphate  (intracellular)
   Genes: MTR_2g026060

3. 1D-myo-Inositol 3-phosphate phosphohydrolase, EC 3.1.3.25
   H2O + 1D-myo-inositol 3-phosphate(2-) ⇌ myo-inositol + phosphate  (intracellular)
   Genes: MTR_2g026060

4. 1D-myo-Inositol 1-phosphate phosphohydrolase, EC 3.1.3.25
   H2O + 1D-myo-inositol 1-phosphate(2-) ⇌ myo-inositol + phosphate  (intracellular)
   Genes: MTR_2g026060

5. CDP-diacylglycerol:myo-inositol 3-phosphatidyltransferase, EC 2.7.8.11
   H(+) + CMP + a 1-phosphatidyl-1D-myo-inositol ⇌ myo-inositol + a CDP-diacylglycerol  (intracellular)
   Genes: MTR_4g073020

6. ATP:1D-myo-inositol-1,4,5-trisphosphate 6-phosphotransferase, EC 2.7.1.134, 2.7.1.151
   H(+) + ADP + myo-inositol 1,3,4,5,6-pentakisphosphate(10-) ⇌ 1D-myo-inositol 1,4,5,6-tetrakisphosphate(8-) + ATP  (intracellular)
   Genes: MTR_8g039530

7. ATP:1D-myo-inositol-1,4,5-trisphosphate 6-phosphotransferase, EC 2.7.1.151
   H(+) + 1D-myo-inositol 1,4,5,6-tetrakisphosphate(8-) + ADP ⇌ 1D-myo-inositol 1,4,5-trisphosphate + ATP  (intracellular)
   Genes: MTR_8g039530

8. 1-Phosphatidyl-1D-myo-inositol-4,5-bisphosphate inositoltrisphosphohydrolase, EC 3.1.4.11
   H2O + 1-phosphatidyl-1D-myo-inositol 3,4-bisphosphate ⇌ H(+) + 1D-myo-inositol 1,4,5-trisphosphate + 1,2-diacyl-sn-glycerol  (intracellular)
   Genes: MTR_3g069280 or MTR_3g070560 or MTR_3g070710 or MTR_3g070720 or MTR_5g071040 or MTR_5g082590 or MTR_5g082620

9. 1-Phosphatidyl-D-myo-inositol inositolphosphohydrolase, EC 3.1.4.3, 4.6.1.13
   H2O + a 1-phosphatidyl-1D-myo-inositol ⇌ 1,2-diacyl-sn-glycerol + 1D-myo-inositol 1-phosphate(2-)  (intracellular)
   Genes: MTR_3g099120

10. Phosphatidylinositol-3,4,5-trisphosphate 3-phosphohydrolase, EC 3.1.3.67, 3.1.3.86
   H2O + 1-phosphatidyl-1D-myo-inositol 3,4,5-trisphosphate ⇌ 1-phosphatidyl-1D-myo-inositol 3,4-bisphosphate + phosphate  (intracellular)
   Genes: MTR_5g016550 or MTR_7g012250

11. Phosphatidyl-myo-inositol-4,5-bisphosphate 4-phosphohydrolase, EC 3.1.3.36, 3.1.3.64
   H2O + 1-phosphatidyl-1D-myo-inositol 3,4-bisphosphate ⇌ 1-phosphatidyl-1D-myo-inositol 4-phosphate + phosphate  (intracellular)
   Genes: MTR_6g072010 or MTR_1g050740 or MTR_3g014650 or MTR_3g073100 or MTR_8g039100 or MTR_8g088930 or MTR_8g095170

12. ATP:1-Phosphatidyl-1D-myo-inositol 4-phosphotransferase, EC 2.7.1.67
   H(+) + 1-phosphatidyl-1D-myo-inositol 4-phosphate + ADP ⇌ ATP + a 1-phosphatidyl-1D-myo-inositol  (intracellular)
   Genes: MTR_3g116250 or MTR_8g093570

13. ATP:1-phosphatidyl-1D-myo-inositol 3-phosphotransferase, EC 2.7.1.137
   H(+) + 1-phosphatidyl-1D-myo-inositol 5-phosphate(3-) + ADP ⇌ ATP + a 1-phosphatidyl-1D-myo-inositol  (intracellular)
   Genes: MTR_5g034120

14. 1-Phosphatidyl-1D-myo-inositol 3-phosphate 3-phosphohydrolase, EC 3.1.3.-, 3.1.3.64
   H2O + 1-phosphatidyl-1D-myo-inositol 5-phosphate(3-) ⇌ a 1-phosphatidyl-1D-myo-inositol + phosphate  (intracellular)
   Genes: MTR_5g034120

15. ATP:1-phosphatidyl-1D-myo-inositol-4-phosphate 5-phosphotransferase, EC 2.7.1.154, 2.7.1.68
   H(+) + 1-phosphatidyl-1D-myo-inositol 3,4-bisphosphate + ADP ⇌ 1-phosphatidyl-1D-myo-inositol 4-phosphate + ATP  (intracellular)
   Genes: MTR_1g050740 or MTR_3g014650 or MTR_3g073100 or MTR_8g039100 or MTR_8g088930 or MTR_8g095170 or MTR_6g072010

16. ATP:1D-myo-inositol-1,3,4-trisphosphate 5-phosphotransferase, EC 2.7.1.134, 2.7.1.159
   H(+) + 1D-myo-inositol 1,3,4,5-tetrakisphosphate(8-) + ADP ⇌ ATP + 1D-myo-inositol 1,3,4-trisphosphate(6-)  (intracellular)
   Genes: MTR_5g005370 or MTR_8g066720

17. ATP:1D-myo-inositol-1,3,4-trisphosphate 6-phosphotransferase, EC 2.7.1.127, 2.7.1.134, 2.7.1.159
   H(+) + ADP + myo-inositol 1,3,4,6-tetrakisphosphate(8-) ⇌ ATP + 1D-myo-inositol 1,3,4-trisphosphate(6-)  (intracellular)
   Genes: MTR_5g005370 or MTR_8g066720

18. ATP:1D-myo-inositol-1,3,4,6-tetrakisphosphate 5-phosphotransferase, EC 2.7.1.140
   H(+) + ADP + myo-inositol 1,3,4,5,6-pentakisphosphate(10-) ⇌ ATP + myo-inositol 1,3,4,6-tetrakisphosphate(8-)  (intracellular)
   Genes: MTR_8g039530

19. ATP:1D-myo-inositol-3,4,5,6-tetrakisphosphate 1-phosphotransferase, EC 2.7.1.134, 2.7.1.151
   H(+) + ADP + myo-inositol 1,3,4,5,6-pentakisphosphate(10-) ⇌ 1D-myo-inositol 3,4,5,6-tetrakisphosphate(8-) + ATP  (intracellular)
   Genes: MTR_5g005370 or MTR_8g066720

20. 1D-myo-inositol-3-phosphate lyase (isomerizing), EC 5.5.1.4
   beta-D-glucose 6-phosphate(2-) ⇌ 1D-myo-inositol 3-phosphate(2-)  (intracellular)
   Genes: MTR_3g087590 or MTR_8g091320

21. ATP:1-phosphatidyl-1D-myo-inositol-3-phosphate 5-phosphotransferase, EC 2.7.1.150
   H(+) + ADP + 1-phosphatidyl-1D-myo-inositol 3,5-bisphosphate ⇌ ATP + 1-phosphatidyl-1D-myo-inositol 5-phosphate(3-)  (intracellular)
   Genes: MTR_4g124590 or MTR_8g023080

22. 3-Oxopropanoate:NAD+ oxidoreductase (decarboxylating, CoA-acetylating), EC 1.2.1.-, 1.2.1.18, 1.2.1.27
   CoA + 3-oxopropanoate + NAD(+) ⇌ NADH(2-) + CO(2) + acetyl-CoA(4-)  (intracellular)
   Genes: MTR_2g009750

23. 3-Oxopropanoate:NADP+ oxidoreductase (decarboxylating, CoA-acetylating), EC 1.2.1.-, 1.2.1.18
   CO(2) + acetyl-CoA(4-) + NADPH ⇌ CoA + 3-oxopropanoate + NADP(+)  (intracellular)
   Genes: MTR_2g009750

Genes: MTR_8g102150, MTR_2g009750, MTR_6g072010, MTR_1g050740, MTR_3g014650, MTR_3g073100, MTR_8g039100, MTR_8g088930, MTR_8g095170, MTR_8g039530, MTR_5g016550, MTR_7g012250, MTR_5g005370, MTR_8g066720, MTR_3g087590, MTR_8g091320, MTR_2g026060, MTR_3g116250, MTR_8g093570, MTR_3g099120, MTR_5g034120, MTR_3g069280, MTR_3g070560, MTR_3g070710, MTR_3g070720, MTR_5g071040, MTR_5g082590, MTR_5g082620, MTR_4g124590, MTR_8g023080, MTR_4g073020